Propanoate degradation in Pseudomonas poae

Class: Organic acid metabolism. Proteins placed by automatic annotation (unreviewed entries).

Member: aconitate hydratase (EC 4.2.1.3); 2-methylisocitrate dehydratase (EC 4.2.1.99). Genes: acnB (CQZ99_12825, A0A2S9ESX8)
  citrate = D-threo-isocitrate [RHEA:10336]
  (2S,3R)-3-hydroxybutane-1,2,3-tricarboxylate = 2-methyl-cis-aconitate + H2O [RHEA:17941]
Member: methylisocitrate lyase (EC 4.1.3.30). Genes: prpB (CQZ99_15795, A0A2S9ENN8)
  (2S,3R)-3-hydroxybutane-1,2,3-tricarboxylate = pyruvate + succinate [RHEA:16809]
Member: 2-methylcitrate dehydratase (EC 4.2.1.79). Genes: prpD (CQZ99_15775, A0A2S9ENN6)
  (2S,3S)-2-methylcitrate = 2-methyl-cis-aconitate + H2O [RHEA:17725]
